Valine, leucine and isoleucine biosynthesis - Rhodococcus antarcticus
KEGG pathway rant00290
Organism: Rhodococcus antarcticus (Prokaryotes > Bacteria > Actinomycetota > Rhodococcus)
Projected from a reference pathway through KEGG orthologs, so not all of it need apply to this organism.
Class: Metabolism > Amino acid metabolism

Valine/isoleucine biosynthesis, pyruvate => valine / 2-oxobutanoate => isoleucine (module M00019, complete in this genome):
Step 1: Pyruvate => (S)-2-Acetolactate. (S)-2-Acetolactate + CO2 <=> 2 Pyruvate (R00226, EC 2.2.1.6). Catalysed by acetolactate synthase I/II/III large subunit: RHODO2019_04190; acetolactate synthase I/III small subunit: ilvN (RHODO2019_04195).
Step 2: (S)-2-Acetolactate <=> 3-Hydroxy-3-methyl-2-oxobutanoic acid (R05071, EC 1.1.1.86). Catalysed by ketol-acid reductoisomerase: ilvC (RHODO2019_04200).
Step 3: 3-Hydroxy-3-methyl-2-oxobutanoic acid <=> (R)-2,3-Dihydroxy-3-methylbutanoate. (R)-2,3-Dihydroxy-3-methylbutanoate + NADP+ <=> 3-Hydroxy-3-methyl-2-oxobutanoic acid + NADPH + H+ (R04440, EC 1.1.1.86). Catalysed by ketol-acid reductoisomerase: ilvC.
Alternative to steps 2-3: (S)-2-Acetolactate => (R)-2,3-Dihydroxy-3-methylbutanoate. (R)-2,3-Dihydroxy-3-methylbutanoate + NADP+ <=> (S)-2-Acetolactate + NADPH + H+ (R04439, EC 1.1.1.86). Catalysed by ketol-acid reductoisomerase: ilvC.
Step 4: (R)-2,3-Dihydroxy-3-methylbutanoate => 3-Methyl-2-oxobutanoic acid. (R)-2,3-Dihydroxy-3-methylbutanoate <=> 3-Methyl-2-oxobutanoic acid + H2O (R04441, EC 4.2.1.9). Catalysed by dihydroxy-acid dehydratase: ilvD (RHODO2019_04540).
Step 5: 3-Methyl-2-oxobutanoic acid => L-Valine. L-Valine + 2-Oxoglutarate <=> 3-Methyl-2-oxobutanoic acid + L-Glutamate (R01214, EC 2.6.1.42). Catalysed by branched-chain amino acid aminotransferase: RHODO2019_10175.
Step 6: New starting compound: 2-Oxobutanoate => (S)-2-Aceto-2-hydroxybutanoate. Pyruvate + 2-Oxobutanoate <=> (S)-2-Aceto-2-hydroxybutanoate + CO2 (R08648, EC 2.2.1.6). Catalysed by acetolactate synthase I/II/III large subunit: RHODO2019_04190; acetolactate synthase I/III small subunit: ilvN.
Step 7: (S)-2-Aceto-2-hydroxybutanoate <=> (R)-3-Hydroxy-3-methyl-2-oxopentanoate (R05069, EC 1.1.1.86). Catalysed by ketol-acid reductoisomerase: ilvC.
Step 8: (R)-3-Hydroxy-3-methyl-2-oxopentanoate <=> (R)-2,3-Dihydroxy-3-methylpentanoate. (R)-2,3-Dihydroxy-3-methylpentanoate + NADP+ <=> (R)-3-Hydroxy-3-methyl-2-oxopentanoate + NADPH + H+ (R05068, EC 1.1.1.86). Catalysed by ketol-acid reductoisomerase: ilvC.
Step 9: (R)-2,3-Dihydroxy-3-methylpentanoate => (S)-3-Methyl-2-oxopentanoic acid. (R)-2,3-Dihydroxy-3-methylpentanoate <=> (S)-3-Methyl-2-oxopentanoic acid + H2O (R05070, EC 4.2.1.9). Catalysed by dihydroxy-acid dehydratase: ilvD.
Step 10: (S)-3-Methyl-2-oxopentanoic acid => L-Isoleucine. L-Isoleucine + 2-Oxoglutarate <=> (S)-3-Methyl-2-oxopentanoic acid + L-Glutamate (R02199, EC 2.6.1.42). Catalysed by branched-chain amino acid aminotransferase: RHODO2019_10175.

Leucine biosynthesis, 2-oxoisovalerate => 2-oxoisocaproate (module M00432, complete in this genome):
Step 1: 3-Methyl-2-oxobutanoic acid + Acetyl-CoA => alpha-Isopropylmalate. alpha-Isopropylmalate + CoA <=> Acetyl-CoA + 3-Methyl-2-oxobutanoic acid + H2O (R01213, EC 2.3.3.13). Catalysed by 2-isopropylmalate synthase: leuA (RHODO2019_15375).
Step 2: alpha-Isopropylmalate <=> (2R,3S)-3-Isopropylmalate. alpha-Isopropylmalate <=> 2-Isopropylmaleate + H2O (R03968, EC 4.2.1.33). Catalysed by 3-isopropylmalate/(R)-2-methylmalate dehydratase large subunit: leuC (RHODO2019_04245); 3-isopropylmalate/(R)-2-methylmalate dehydratase small subunit: leuD (RHODO2019_04250). Then: (2R,3S)-3-Isopropylmalate <=> 2-Isopropylmaleate + H2O (R04001, EC 4.2.1.33). Catalysed by 3-isopropylmalate/(R)-2-methylmalate dehydratase large subunit: leuC; 3-isopropylmalate/(R)-2-methylmalate dehydratase small subunit: leuD.
Step 3: (2R,3S)-3-Isopropylmalate => 4-Methyl-2-oxopentanoate. (2R,3S)-3-Isopropylmalate + NAD+ <=> (2S)-2-Isopropyl-3-oxosuccinate + NADH + H+ (R04426, EC 1.1.1.85). Catalysed by 3-isopropylmalate dehydrogenase: RHODO2019_04210. Then: 4-Methyl-2-oxopentanoate + CO2 <=> (2S)-2-Isopropyl-3-oxosuccinate (R01652). Non-enzymatic.

Isoleucine biosynthesis, pyruvate => 2-oxobutanoate (module M00535, partly present):
Step 1: Pyruvate => (R)-2-Methylmalate. Reaction R07399. No gene is listed for this step.
Step 2: (R)-2-Methylmalate => 2-Methylmaleate. (R)-2-Methylmalate <=> 2-Methylmaleate + H2O (R03896, EC 4.2.1.35). Catalysed by 3-isopropylmalate/(R)-2-methylmalate dehydratase large subunit: leuC; 3-isopropylmalate/(R)-2-methylmalate dehydratase small subunit: leuD.
Step 3: 2-Methylmaleate => D-erythro-3-Methylmalate. 2-Methylmaleate + H2O <=> D-erythro-3-Methylmalate (R03898, EC 4.2.1.35). Catalysed by 3-isopropylmalate/(R)-2-methylmalate dehydratase large subunit: leuC; 3-isopropylmalate/(R)-2-methylmalate dehydratase small subunit: leuD.
Step 4: D-erythro-3-Methylmalate => 2-Oxobutanoate. 2-Oxobutanoate + CO2 + NADH + H+ <=> D-erythro-3-Methylmalate + NAD+ (R00994, EC 1.1.1.85). Catalysed by 3-isopropylmalate dehydrogenase: RHODO2019_04210.

Further reactions:
L-Threonine => 2-Oxobutanoate. L-Threonine <=> 2-Oxobutanoate + Ammonia (R00996, EC 4.3.1.19). Catalysed by threonine dehydratase: ilvA (RHODO2019_05775), ilvA (RHODO2019_12860).
3-Methyl-2-oxobutanoic acid <=> L-Valine. L-Valine + Pyruvate <=> 3-Methyl-2-oxobutanoic acid + L-Alanine (R01215, EC 2.6.1.66). Catalysed by alanine-synthesizing transaminase: RHODO2019_00360.
L-Leucine <=> 4-Methyl-2-oxopentanoate. L-Leucine + 2-Oxoglutarate <=> 4-Methyl-2-oxopentanoate + L-Glutamate (R01090, EC 2.6.1.42). Catalysed by branched-chain amino acid aminotransferase: RHODO2019_10175.

Modules complete in this genome:
Valine/isoleucine biosynthesis, pyruvate => valine / 2-oxobutanoate => isoleucine (M00019)
Isoleucine biosynthesis, threonine => 2-oxobutanoate => isoleucine (M00570)
Leucine biosynthesis, 2-oxoisovalerate => 2-oxoisocaproate (M00432)
